MapMan bin: Cell cycle organisation > cytokinesis > preprophase microtubule organization > TON1-TRM-PP2A (TTP) preprophase band formation complex > component TRM
Species: Coffea canephora
Database: MapMan bin assignment (PLAZA 5.0)
Identifier: 13.4.1.2.2
Parent bin: Cell cycle organisation > cytokinesis > preprophase microtubule organization > TON1-TRM-PP2A (TTP) preprophase band formation complex

Genes assigned to this bin (2):
- Cc00_g03480
- Cc07_g04320
